GMP biosynthesis in Buttiauxella noackiae ATCC 51607

Class: Purine metabolism. Proteins placed by automatic annotation (unreviewed entries).

Sub-pathway: GMP from XMP (L-Gln route)
Step 1 of 1: GMP synthase (glutamine-hydrolyzing) (EC 6.3.5.2). Genes: guaA (M979_2384, A0A1B7HMP2)
  XMP + L-glutamine + ATP + H2O = GMP + L-glutamate + AMP + diphosphate + 2 H(+) [RHEA:11680]
